# Starch and sucrose metabolism - Propionibacterium acidifaciens
KEGG pathway pacd00500
Organism: Propionibacterium acidifaciens (Prokaryotes > Bacteria > Actinomycetota > Propionibacterium)
Genes are placed on KEGG's reference pathway by orthology. The organism may not use every step.
Class: Metabolism > Carbohydrate metabolism

Glycogen degradation, glycogen => glucose-6P (module M00855, complete in this genome):
1) Starch => D-Glucose 1-phosphate. Starch + Orthophosphate <=> Amylose + D-Glucose 1-phosphate (R02111, EC 2.4.1.1). Catalysed by glycogen phosphorylase: EGX94_00130; 4-alpha-glucanotransferase: malQ (EGX94_06075), malQ (EGX94_10860); glycogen debranching enzyme: glgX (EGX94_00125).
2) D-Glucose 1-phosphate <=> D-Glucose 6-phosphate (R08639, EC 5.4.2.2). Catalysed by phosphoglucomutase: EGX94_00165.

Glycogen biosynthesis, glucose-1P => glycogen/starch (module M00854, partly present):
1) D-Glucose 1-phosphate => UDP-glucose. UTP + D-Glucose 1-phosphate <=> Diphosphate + UDP-glucose (R00289, EC 2.7.7.9). Catalysed by UTP--glucose-1-phosphate uridylyltransferase: EGX94_04150, EGX94_08290.
2) UDP-glucose => Amylose. Reaction R00292. No gene is listed for this step.
3) From the substrate of step 1: D-Glucose 1-phosphate => ADP-glucose. ATP + D-Glucose 1-phosphate <=> Diphosphate + ADP-glucose (R00948, EC 2.7.7.27). Catalysed by glucose-1-phosphate adenylyltransferase: glgC (EGX94_03235).
4) ADP-glucose => Amylose. Reaction R02421. No gene is listed for this step.
5) Amylose <=> Starch (R02110, EC 2.4.1.18). Catalysed by 1,4-alpha-glucan branching enzyme: glgB (EGX94_00150).

Further reactions:
- D-Glucose 6-phosphate <=> D-Fructose 6-phosphate (R00771, EC 5.3.1.9). Catalysed by glucose-6-phosphate isomerase: EGX94_07735.
- UDP-glucose + D-Glucose 6-phosphate => alpha,alpha'-Trehalose 6-phosphate. UDP-glucose + alpha-D-Glucose 6-phosphate <=> UDP + alpha,alpha'-Trehalose 6-phosphate (R02737, EC 2.4.1.15). Catalysed by trehalose 6-phosphate synthase: EGX94_00945.
- alpha,alpha'-Trehalose 6-phosphate => alpha,alpha-Trehalose. alpha,alpha'-Trehalose 6-phosphate + H2O <=> alpha,alpha-Trehalose + Orthophosphate (R02778, EC 3.1.3.12). Catalysed by trehalose 6-phosphate phosphatase: otsB (EGX94_00940).
- D-Glucose 1-phosphate + ADP-glucose => alpha-Maltose 1-phosphate. ADP-glucose + D-Glucose 1-phosphate <=> ADP + alpha-Maltose 1-phosphate (R11530, EC 2.4.1.342). Catalysed by alpha-maltose-1-phosphate synthase: glgA (EGX94_03240).
- alpha-Maltose 1-phosphate => Amylose. alpha-Maltose 1-phosphate + Amylose(n) <=> Orthophosphate + Amylose(n+2) (R09994, EC 2.4.99.16). Catalysed by starch synthase (maltosyl-transferring): EGX94_00135.
- Starch <=> Dextrin + Maltose (R02112, EC 3.2.1.1, 3.2.1.133). Catalysed by cyclomaltodextrinase / maltogenic alpha-amylase / neopullulanase: EGX94_05720, EGX94_07125; maltose alpha-D-glucosyltransferase / alpha-amylase: treS (EGX94_00140).
- Maltose => D-Glucose. Maltose + H2O <=> 2 D-Glucose (R00028, EC 3.2.1.20). Catalysed by alpha-glucosidase: EGX94_05385.
- Maltose <=> alpha,alpha-Trehalose (R01557, EC 5.4.99.16). Catalysed by maltose alpha-D-glucosyltransferase / alpha-amylase: treS.
- Maltose => D-Glucose + Amylose. Amylose + n D-Glucose <=> n Maltose (R05196, EC 2.4.1.25). Catalysed by 4-alpha-glucanotransferase: malQ.
- Maltose => alpha-Maltose 1-phosphate. ATP + Maltose <=> ADP + alpha-Maltose 1-phosphate (R09945, EC 2.7.1.175). Catalysed by maltokinase: EGX94_00145.
- Cyclomaltodextrin => Maltodextrin. Cyclomaltodextrin + H2O <=> Maltodextrin (R03122, EC 3.2.1.54). Catalysed by cyclomaltodextrinase / maltogenic alpha-amylase / neopullulanase: EGX94_05720, EGX94_07125.
- Maltodextrin => Maltose. Maltodextrin + H2O <=> Maltose (R11262, EC 3.2.1.1, 3.2.1.133). Catalysed by cyclomaltodextrinase / maltogenic alpha-amylase / neopullulanase: EGX94_05720, EGX94_07125; maltose alpha-D-glucosyltransferase / alpha-amylase: treS.
- Sucrose => D-Glucose + D-Fructose. Sucrose + H2O <=> D-Fructose + D-Glucose (R00801, EC 3.2.1.20, 3.2.1.26). Catalysed by alpha-glucosidase: EGX94_05385; beta-fructofuranosidase: EGX94_01840.
- D-Fructose => D-Fructose 6-phosphate. ATP + D-Fructose <=> ADP + D-Fructose 6-phosphate (R00760, EC 2.7.1.4). Catalysed by fructokinase: EGX94_07950.
- Sucrose 6-phosphate => D-Fructose + D-Glucose 6-phosphate. Sucrose 6-phosphate + H2O <=> D-Fructose + D-Glucose 6-phosphate (R03921, EC 3.2.1.26). Catalysed by beta-fructofuranosidase: EGX94_01840.
- Sucrose => D-Fructose + Amylose. Sucrose + Amylose <=> D-Fructose + Amylose (R01823, EC 2.4.1.4). Catalysed by amylosucrase: EGX94_13070.

Modules complete in this genome:
- Glycogen degradation, glycogen => glucose-6P (M00855)
